Phosphatidylserine biosynthesis in Zapornia atra

Class: Phospholipid metabolism. Proteins placed by automatic annotation (unreviewed entries).

Member: L-serine-phosphatidylethanolamine phosphatidyltransferase (EC 2.7.8.29). Genes: Ptdss1_0 (ZAPATR_R11752, A0A7L3FMZ9), Ptdss1_1 (ZAPATR_R14478, A0A7L3FUV4)
  a 1,2-diacyl-sn-glycero-3-phosphoethanolamine + L-serine = a 1,2-diacyl-sn-glycero-3-phospho-L-serine + ethanolamine [RHEA:27606]
  a 1,2-diacyl-sn-glycero-3-phosphocholine + L-serine = a 1,2-diacyl-sn-glycero-3-phospho-L-serine + choline [RHEA:45088]
